Variovorax sp. DAIF25

Carbohydrate-active enzymes of this genome, by CAZy family (locus or protein name [GenBank protein]).
Taxonomy ID: 3080983
Lineage: cellular organisms; Bacteria; Pseudomonadati; Pseudomonadota; Betaproteobacteria; Burkholderiales; Comamonadaceae; Variovorax; unclassified Variovorax
Glycoside Hydrolases (GH) in 36 proteins; GlycosylTransferases (GT) in 51 proteins; Carbohydrate Esterases (CE) in 7 proteins; Carbohydrate-Binding Modules (CBM) in 13 proteins

GH3
  R0232_09475 (NagZ) [XUP14192.1]
  R0232_00125 [XUP12406.1]
  R0232_20640 [XUP09820.1]
GH8
  R0232_18775 (BcsZ) [XUP09470.1]
GH13
  R0232_04385 (TreS) [XUP13222.1]
  R0232_04390 [XUP13223.1]
  R0232_03335 [XUP13025.1]
GH15
  R0232_06430 [XUP13614.1]
GH23
  R0232_22625 [XUP10203.1]
  R0232_20325 [XUP09759.1]
  R0232_06720 [XUP15701.1]
  R0232_28660 [XUP11356.1]
  R0232_06465 [XUP13621.1]
GH23+CBM50+CBM50
  R0232_14500 [XUP15150.1]
GH24
  R0232_24665 [XUP10592.1]
  R0232_15160 [XUP15277.1]
GH73
  R0232_17055 (FlgJ) [XUP15768.1]
GH77+GH13
  R0232_04365 [XUP13218.1]
GH102
  R0232_33335 [XUP12236.1]
  R0232_03900 [XUP13132.1]
GH103
  R0232_21360 [XUP09959.1]
  R0232_22340 (MltB) [XUP10148.1]
GH176
  R0232_42735 [XUP16462.1]
GH186
  R0232_21555 [XUP09998.1]
GHnc
  R0232_16595 [XUP15547.1]
  R0232_26665 [XUP10971.1]
GT1
  R0232_27515 [XUP11135.1]
  R0232_40300 [XUP16002.1]
GT2
  R0232_21160 [XUP09920.1]
  R0232_43760 [XUP16648.1]
  R0232_15740 [XUP15388.1]
  R0232_35825 [XUP18074.1]
  R0232_04755 [XUP13294.1]
  R0232_04760 [XUP13295.1]
  R0232_05930 (MdoH) [XUP13518.1]
  R0232_04750 [XUP13293.1]
  R0232_01075 [XUP12588.1]
  R0232_18765 (BcsA) [XUP09468.1]
  R0232_08000 [XUP13914.1]
  R0232_35505 [XUP17247.1]
  R0232_45090 [XUP16903.1]
  R0232_29785 (PgaC) [XUP11568.1]
GT2+GT2
  R0232_03840 (fragment) [XUP13121.1]
  R0232_04740 [XUP15688.1]
  R0232_04745 [XUP13292.1]
GT4
  R0232_08015 [XUP15712.1]
  R0232_08020 [XUP13917.1]
  R0232_27830 [XUP11195.1]
  R0232_08030 [XUP13919.1]
  R0232_42730 [XUP18102.1]
GT4+GT4
  R0232_40465 [XUP16035.1]
GT5
  R0232_03315 (GlgA) [XUP13021.1]
GT17
  R0232_08510 [XUP14008.1]
GT19
  R0232_19280 (LpxB) [XUP09567.1]
GT20
  R0232_06425 (OtsA) [XUP13613.1]
GT28
  R0232_05705 (MurG) [XUP13475.1]
  R0232_02285 [XUP12823.1]
GT30
  R0232_25040 [XUP10666.1]
GT35
  R0232_03310 [XUP13020.1]
GT41
  R0232_24105 [XUP10484.1]
GT51
  R0232_33880 (PbpC) [XUP12342.1]
  R0232_07695 [XUP13858.1]
  R0232_00130 [XUP12407.1]
  R0232_00100 [XUP12402.1]
  R0232_05770 (MtgA) [XUP13487.1]
GT84+GH189+GH94
  R0232_35530 [XUP17252.1]
GT102
  R0232_23825 (fragment) [XUP10429.1]
GT104
  R0232_11980 (EarP) [XUP14667.1]
GT119
  R0232_05805 (RodA) [XUP13494.1]
  R0232_05700 (FtsW) [XUP13474.1]
GT121
  R0232_01620 [XUP12692.1]
GTnc
  R0232_09495 [XUP14196.1]
  R0232_03835 [XUP13120.1]
  R0232_36905 [XUP17516.1]
  R0232_02385 [XUP12842.1]
GTnc+GT2+GTnc
  R0232_04725 [XUP13289.1]
CE4
  R0232_39215 [XUP17965.1]
  R0232_36660 [XUP17469.1]
  R0232_18920 [XUP09499.1]
  R0232_45375 [XUP16959.1]
  R0232_26890 (PuuE) [XUP11016.1]
CE11
  R0232_05735 (LpxC) [XUP13481.1]
CEnc+GH153
  R0232_29790 (PgaB) [XUP11569.1]
CBM48+GH13
  R0232_14285 (GlgX) [XUP15110.1]
  R0232_04395 (GlgB) [XUP13224.1]
  R0232_03330 (GlgB) [XUP13024.1]
  R0232_04375 (GlgX) [XUP13220.1]
  R0232_04370 (TreZ) [XUP13219.1]
  R0232_03325 (GlgX) [XUP13023.1]
CBM50
  R0232_33140 [XUP12198.1]
  R0232_27495 [XUP11131.1]
  R0232_12085 [XUP14686.1]
  R0232_32145 (LysM) [XUP12009.1]
  R0232_45200 [XUP16924.1]
CBMnc
  R0232_31990 [XUP11979.1]